MapMan bin: RNA processing > organelle machinery > pre-mRNA splicing > plastidial RNA splicing > group-II intron splicing > CRS2-CAF splicing factor complexes
Species: Oropetium thomaeum
Database: MapMan bin assignment (PLAZA 5.0)
Identifier: 16.11.4.1.1.9
Parent bin: RNA processing > organelle machinery > pre-mRNA splicing > plastidial RNA splicing > group-II intron splicing
Child terms with annotated genes: RNA processing > organelle machinery > pre-mRNA splicing > plastidial RNA splicing > group-II intron splicing > CRS2-CAF splicing factor complexes > component CRS2 (1); RNA processing > organelle machinery > pre-mRNA splicing > plastidial RNA splicing > group-II intron splicing > CRS2-CAF splicing factor complexes > component CAF (2)

RNA processing > organelle machinery > pre-mRNA splicing > plastidial RNA splicing > group-II intron splicing > CRS2-CAF splicing factor complexes > component CRS2 (1):
Ot_Chr3_g07039

RNA processing > organelle machinery > pre-mRNA splicing > plastidial RNA splicing > group-II intron splicing > CRS2-CAF splicing factor complexes > component CAF (2):
Ot_Chr3_g22334, Ot_Chr3_g22267
